Phosphatidylglycerol biosynthesis in Brenthis ino

Class: Phospholipid metabolism. Proteins placed by automatic annotation (unreviewed entries).

Sub-pathway: phosphatidylglycerol from CDP-diacylglycerol
Step 1 of 2: CDP-diacylglycerol--glycerol-3-phosphate 1-phosphatidyltransferase (EC 2.7.8.5). Genes: BINO364_LOCUS9158 (A0A8J9W109)
  a CDP-1,2-diacyl-sn-glycerol + sn-glycerol 3-phosphate = a 1,2-diacyl-sn-glycero-3-phospho-(1'-sn-glycero-3'-phosphate) + CMP + H(+) [RHEA:12593]
